A KEGG organism pathway
Organism: Monomorium pharaonis (pharaoh ant) (Eukaryotes > Animals > Insects > Hymenoptera)
Genes are placed on KEGG's reference pathway by orthology. The organism may not use every step.

[Interactions and regulation (reference wiring, genes placed by orthology)]
105835473 [CTNNB1] is linked to alpha-Cat (relation type not given).
Src64B activates Fak.
mys/105832917 [ITGB1] activates Ilk.
Ilk phosphorylates Pax.
Pax activates Arp1 group (Arp1, 105830473 [ACTB_G1], 105835740 [ACTB_G1], 105835742 [ACTB_G1]).
Pi3K21B/Pi3K92E activates 105834494 [CDC42]/105840933 [CDC42]/118644791 [CDC42].
105834494 [CDC42]/105840933 [CDC42]/118644791 [CDC42] activates 105835895 [WASL].
105835895 [WASL] activates Arp2 group (Arp2, Arp3, Arpc5, Arpc4, Arpc3A, Arpc1, Arpc2, 105837299 [ACTR2]).
Arp2 group activates Arp1 group.
Crk activates 105836366 [DOCK1]/118648277 [DOCK1].
105836366 [DOCK1]/118648277 [DOCK1] activates Mtl/Rac1/105839779 [RAC1].
Ced-12 activates 105836366 [DOCK1]/118648277 [DOCK1].
Rho1 activates Arp1 group.
Vinc activates Arp1 group.

[Genes]
105835473: armadillo segment polarity protein isoform X1 [K02105]
alpha-Cat (105836846): catenin alpha isoform X1 [K05691]
Pi3K21B (105831984): uncharacterized protein LOC105831984 isoform X1 [K02649]
Pi3K92E (105830851): phosphatidylinositol 4,5-bisphosphate 3-kinase catalytic subunit beta isoform [K00922; EC 2.7.1.153]
Crk (105839206): adapter molecule Crk isoform X1 [K04438]
105836366: dedicator of cytokinesis protein 1 isoform X1 [K13708]
118648277: LOW QUALITY PROTEIN: dedicator of cytokinesis protein 1-like [K13708]
105834494: cdc42 homolog [K04393]
105840933: cdc42 homolog [K04393]
118644791: cdc42 homolog [K04393]
Mtl (105833813): ras-related C3 botulinum toxin substrate 1 [K04392]
105839779: ras-like GTP-binding protein RhoL isoform X1 [K04392]
Rac1 (105840874): ras-related protein Rac1 isoform X1 [K04392]
105835895: neural Wiskott-Aldrich syndrome protein [K23612]
Arp2 (105832856): actin-related protein 2 isoform X1 [K17260]
105837299: actin-related protein 2-A [K17260]
Arp3 (105832196): actin-related protein 3 [K18584]
Arpc1 (105833302): actin-related protein 2/3 complex subunit 1A-A isoform X1 [K05757]
Arpc2 (105838652): probable actin-related protein 2/3 complex subunit 2 [K05758]
Arpc3A (105830843): actin-related protein 2/3 complex subunit 3 [K05756]
Arpc4 (105829961): actin-related protein 2/3 complex subunit 4 [K05755]
Arpc5 (105837086): actin-related protein 2/3 complex subunit 5 [K05754]
Arp1 (105828314): actin-5C [K05692]
105830473: actin, clone 403 [K05692]
105835740: actin, muscle [K05692]
105835742: actin-5, muscle-specific isoform X2 [K05692]
Septin1 (105834452): septin-1 [K16942]
Septin2 (105828713): septin-2 [K16939]
Cbl (105830964): E3 ubiquitin-protein ligase CBL-B isoform X1 [K04707; EC 2.3.2.27]
Shc (105830863): SHC-transforming protein 1 [K06279]
shi (105835103): dynamin isoform X13 [K01528; EC 3.6.5.5]
Chc (105831558): clathrin heavy chain [K04646]
105828986: caveolin-3 isoform X1 [K12959]
118648710: LOW QUALITY PROTEIN: caveolin-3-like [K12959]
Src64B (105829413): tyrosine-protein kinase Src64B isoform X1 [K05704; EC 2.7.10.2]
Fak (105833444): uncharacterized protein LOC105833444 isoform X1 [K05725; EC 2.7.10.2]
Pax (105835936): leupaxin isoform X1 [K05760]
mys (105830400): integrin beta-PS isoform X2 [K05719]
105832917: integrin beta-PS isoform X1 [K05719]
Ilk (105831508): integrin-linked protein kinase homolog pat-4 [K06272; EC 2.7.11.1]
PolZ2 (105839140): mitotic spindle assembly checkpoint protein MAD2B [K13728]
Ced-12 (105837579): engulfment and cell motility protein 1 [K12366]
Rho1 (105828603): ras-like GTP-binding protein Rho1 isoform X1 [K04513]
Vinc (105838585): vinculin isoform X1 [K05700]

Name of this pathway: Bacterial invasion of epithelial cells - Monomorium pharaonis (pharaoh ant)
KEGG pathway mpha05100
Class: Human Diseases > Infectious disease: bacterial
